Organism: Paenibacillus agilis. Proteins placed by automatic annotation (unreviewed entries).

Sub-pathway: isopentenyl diphosphate from 1-deoxy-D-xylulose 5-phosphate
Step 1 of 6: 1-deoxy-D-xylulose-5-phosphate reductoisomerase (EC 1.1.1.267). Genes: dxr (FPZ44_13325, A0A559J243)
  2-C-methyl-D-erythritol 4-phosphate + NADP(+) = 1-deoxy-D-xylulose 5-phosphate + NADPH + H(+) [RHEA:13717]
Step 2 of 6: 2-C-methyl-D-erythritol 4-phosphate cytidylyltransferase (EC 2.7.7.60). Genes: ispD (FPZ44_26205, A0A559IAY8)
  2-C-methyl-D-erythritol 4-phosphate + CTP + H(+) = 4-CDP-2-C-methyl-D-erythritol + diphosphate [RHEA:13429]
Step 3 of 6: 4-(cytidine 5'-diphospho)-2-C-methyl-D-erythritol kinase (EC 2.7.1.148). Genes: ispE (FPZ44_25640, A0A559IBS2)
  4-CDP-2-C-methyl-D-erythritol + ATP = 4-CDP-2-C-methyl-D-erythritol 2-phosphate + ADP + H(+) [RHEA:18437]
Step 4 of 6: 2-C-methyl-D-erythritol 2,4-cyclodiphosphate synthase (EC 4.6.1.12). Genes: ispF (FPZ44_26200, A0A559IBG5)
  4-CDP-2-C-methyl-D-erythritol 2-phosphate = 2-C-methyl-D-erythritol 2,4-cyclic diphosphate + CMP [RHEA:23864]
Step 5 of 6: (E)-4-hydroxy-3-methylbut-2-enyl-diphosphate synthase (flavodoxin) (EC 1.17.7.3). Genes: ispG (FPZ44_22350, A0A559IHT1)
  (2E)-4-hydroxy-3-methylbut-2-enyl diphosphate + oxidized [flavodoxin] + H2O + 2 H(+) = 2-C-methyl-D-erythritol 2,4-cyclic diphosphate + reduced [flavodoxin] [RHEA:43604]
Step 6 of 6: 4-hydroxy-3-methylbut-2-enyl diphosphate reductase (EC 1.17.7.4). Genes: ispH (FPZ44_03195, A0A559IWY1)
  isopentenyl diphosphate + 2 oxidized [2Fe-2S]-[ferredoxin] + H2O = (2E)-4-hydroxy-3-methylbut-2-enyl diphosphate + 2 reduced [2Fe-2S]-[ferredoxin] + 2 H(+) [RHEA:24488]
  dimethylallyl diphosphate + 2 oxidized [2Fe-2S]-[ferredoxin] + H2O = (2E)-4-hydroxy-3-methylbut-2-enyl diphosphate + 2 reduced [2Fe-2S]-[ferredoxin] + 2 H(+) [RHEA:24825]

Pathway: isopentenyl diphosphate biosynthesis via DXP pathway (isoprenoid biosynthesis) in Paenibacillus agilis.
